Pathway: Purine metabolism - Camelus dromedarius (Arabian camel)
KEGG pathway cdk00230
Organism: Camelus dromedarius (Arabian camel) (Eukaryotes > Animals > Mammals > Artiodactyla)
Projected from a reference pathway through KEGG orthologs, so not all of it need apply to this organism.
Class: Metabolism > Nucleotide metabolism

Adenine ribonucleotide degradation, AMP => Urate (module M00958, complete in this genome)
1. AMP => IMP. AMP + H2O <=> IMP + Ammonia (R00181, EC 3.5.4.6). Catalysed by AMP deaminase: AMPD2 (105085649), AMPD3 (105086614), AMPD1 (105089631).
2. IMP => Inosine. IMP + H2O <=> Inosine + Orthophosphate (R01126, EC 3.1.3.5). Catalysed by 5'-nucleotidase: NT5DC4 (105093744), NT5C1B (105094619), NT5C2 (105095018), NT5M (105100587), NT5C1A (105103361), NT5C (105104629); 5'-nucleotidase: NT5E (105089243).
3. From the substrate of step 1: AMP => Adenosine. AMP + H2O <=> Adenosine + Orthophosphate (R00183, EC 3.1.3.5). Catalysed by 5'-nucleotidase: NT5DC4, NT5C1B, NT5C2, NT5M, NT5C1A, NT5C; 5'-nucleotidase: NT5E.
4. Adenosine => Inosine. Adenosine + H2O <=> Inosine + Ammonia (R01560, EC 3.5.4.4). Catalysed by adenosine deaminase: ADA (105087109); purine-nucleoside/S-methyl-5'-thioadenosine phosphorylase / adenosine deaminase: LACC1 (105089762); adenosine deaminase CECR1: ADA2 (105100741).
5. Inosine <=> Hypoxanthine. Inosine + Orthophosphate <=> Hypoxanthine + alpha-D-Ribose 1-phosphate (R01863, EC 2.4.2.1). Catalysed by purine-nucleoside phosphorylase: PNP (105097643); purine-nucleoside/S-methyl-5'-thioadenosine phosphorylase / adenosine deaminase: LACC1.
6. Hypoxanthine => Xanthine. Hypoxanthine + NAD+ + H2O <=> Xanthine + NADH + H+ (R01768, EC 1.17.1.4). Catalysed by xanthine dehydrogenase/oxidase: XDH (105095605). Alternatively: Hypoxanthine + Oxygen + H2O <=> Xanthine + Hydrogen peroxide (R01769, EC 1.17.3.2). Catalysed by xanthine dehydrogenase/oxidase: XDH.
7. Xanthine => Urate. Xanthine + NAD+ + H2O <=> Urate + NADH + H+ (R02103, EC 1.17.1.4). Catalysed by xanthine dehydrogenase/oxidase: XDH. Alternatively: Xanthine + H2O + Oxygen <=> Urate + Hydrogen peroxide (R02107, EC 1.17.3.2). Catalysed by xanthine dehydrogenase/oxidase: XDH.

Adenine ribonucleotide biosynthesis, IMP => ADP,ATP (module M00049, complete in this genome)
1. IMP => N6-(1,2-Dicarboxyethyl)-AMP. GTP + IMP + L-Aspartate <=> GDP + Orthophosphate + N6-(1,2-Dicarboxyethyl)-AMP (R01135, EC 6.3.4.4). Catalysed by adenylosuccinate synthase: ADSS2 (105099442), ADSS1 (105104841).
2. N6-(1,2-Dicarboxyethyl)-AMP => AMP. N6-(1,2-Dicarboxyethyl)-AMP <=> Fumarate + AMP (R01083, EC 4.3.2.2). Catalysed by adenylosuccinate lyase: ADSL (105091922).
3. AMP <=> ADP. ATP + AMP <=> 2 ADP (R00127, EC 2.7.4.3). Catalysed by adenylate kinase: AK8 (105085179), AK2 (105085777), 105091791, AK1 (105092595), AK7 (105095475), AK5 (105096660), AK4 (105107127); adenylate kinase: AK6 (105084768); adenylate/nucleoside-diphosphate kinase: AK9 (105097149). Alternatively: Nucleoside triphosphate + AMP <=> NDP + ADP (R00333, EC 2.7.4.10). Catalysed by nucleoside-triphosphate--adenylate kinase: AK3 (105101969).
4. ADP <=> ATP. ATP + NDP <=> ADP + Nucleoside triphosphate (R00331, EC 2.7.4.6). Catalysed by nucleoside-diphosphate kinase: NME6 (105088053), NME7 (105092737), NME1 (105097738), 105097739, NME3 (105099739), NME4 (116151942); adenylate/nucleoside-diphosphate kinase: AK9.

Guanine ribonucleotide biosynthesis, IMP => GDP,GTP (module M00050, complete in this genome)
1. IMP => Xanthosine 5'-phosphate. IMP + NAD+ + H2O <=> Xanthosine 5'-phosphate + NADH + H+ (R01130, EC 1.1.1.205). Catalysed by IMP dehydrogenase: IMPDH1 (105085362), IMPDH2 (105087813).
2. Xanthosine 5'-phosphate => GMP. ATP + Xanthosine 5'-phosphate + Ammonia <=> AMP + Diphosphate + GMP (R01230, EC 6.3.5.2). Catalysed by GMP synthase (glutamine-hydrolysing): GMPS (116152589). Alternatively: ATP + Xanthosine 5'-phosphate + L-Glutamine + H2O <=> AMP + Diphosphate + GMP + L-Glutamate (R01231, EC 6.3.5.2). Catalysed by GMP synthase (glutamine-hydrolysing): GMPS.
3. GMP <=> GDP. ATP + GMP <=> ADP + GDP (R00332, EC 2.7.4.8). Catalysed by guanylate kinase: GUK1 (105094146).
4. GDP <=> GTP. ATP + GDP <=> ADP + GTP (R00330, EC 2.7.4.6). Catalysed by nucleoside-diphosphate kinase: NME6, NME7, NME1, 105097739, NME3, NME4; adenylate/nucleoside-diphosphate kinase: AK9.

Guanine ribonucleotide degradation, GMP => Urate (module M00959, complete in this genome)
1. GMP => Guanosine. GMP + H2O <=> Guanosine + Orthophosphate (R01227, EC 3.1.3.5). Catalysed by 5'-nucleotidase: NT5DC4, NT5C1B, NT5C2, NT5M, NT5C1A, NT5C; 5'-nucleotidase: NT5E.
2. Guanosine <=> Guanine. Guanosine + Orthophosphate <=> Guanine + alpha-D-Ribose 1-phosphate (R02147, EC 2.4.2.1). Catalysed by purine-nucleoside phosphorylase: PNP; purine-nucleoside/S-methyl-5'-thioadenosine phosphorylase / adenosine deaminase: LACC1.
3. Guanine => Xanthine. Guanine + H2O <=> Xanthine + Ammonia (R01676, EC 3.5.4.3). Catalysed by guanine deaminase: GDA (105106077).
4. Xanthine => Urate. Reaction R02103 (XDH), as in step 7 of module M00958. Alternatively: Reaction R02107 (XDH), as in step 7 of module M00958.

Deoxyribonucleotide biosynthesis, ADP/GDP/CDP/UDP => dATP/dGTP/dCTP/dUTP (module M00053, complete in this genome)
1. ADP => dADP. dADP + Thioredoxin disulfide + H2O <=> Thioredoxin + ADP (R02017, EC 1.17.4.1). Catalysed by ribonucleoside-diphosphate reductase subunit M1: RRM1 (105096519); ribonucleoside-diphosphate reductase subunit M2: RRM2B (105090530), RRM2 (105091241).
2. dADP <=> dATP. ATP + dADP <=> ADP + dATP (R01137, EC 2.7.4.6). Catalysed by nucleoside-diphosphate kinase: NME6, NME7, NME1, 105097739, NME3, NME4; adenylate/nucleoside-diphosphate kinase: AK9.
3. New starting compound: GDP => dGDP. dGDP + Thioredoxin disulfide + H2O <=> GDP + Thioredoxin (R02019, EC 1.17.4.1). Catalysed by ribonucleoside-diphosphate reductase subunit M1: RRM1; ribonucleoside-diphosphate reductase subunit M2: RRM2B, RRM2.
4. dGDP <=> dGTP. ATP + dGDP <=> ADP + dGTP (R01857, EC 2.7.4.6). Catalysed by nucleoside-diphosphate kinase: NME6, NME7, NME1, 105097739, NME3, NME4; adenylate/nucleoside-diphosphate kinase: AK9.
5. New starting compound: CDP => dCDP. dCDP + Thioredoxin disulfide + H2O <=> Thioredoxin + CDP (R02024, EC 1.17.4.1). Catalysed by ribonucleoside-diphosphate reductase subunit M1: RRM1; ribonucleoside-diphosphate reductase subunit M2: RRM2B, RRM2.
6. dCDP => dCTP. ATP + dCDP <=> ADP + dCTP (R02326, EC 2.7.4.6). Catalysed by nucleoside-diphosphate kinase: NME6, NME7, NME1, 105097739, NME3, NME4; adenylate/nucleoside-diphosphate kinase: AK9.
7. New starting compound: UDP => dUDP. dUDP + Thioredoxin disulfide + H2O <=> Thioredoxin + UDP (R02018, EC 1.17.4.1). Catalysed by ribonucleoside-diphosphate reductase subunit M1: RRM1; ribonucleoside-diphosphate reductase subunit M2: RRM2B, RRM2.
8. dUDP => dUTP. ATP + dUDP <=> ADP + dUTP (R02331, EC 2.7.4.6). Catalysed by nucleoside-diphosphate kinase: NME6, NME7, NME1, 105097739, NME3, NME4; adenylate/nucleoside-diphosphate kinase: AK9.

De novo purine biosynthesis, PRPP + glutamine => IMP (module M00048, partly present)
1. 5-Phospho-alpha-D-ribose 1-diphosphate + L-Glutamine => 5-Phosphoribosylamine. Reaction R01072. No gene is listed for this step.
2. 5-Phosphoribosylamine => 5'-Phosphoribosylglycinamide. ATP + 5-Phosphoribosylamine + Glycine <=> ADP + Orthophosphate + 5'-Phosphoribosylglycinamide (R04144, EC 6.3.4.13). Catalysed by phosphoribosylamine--glycine ligase / phosphoribosylglycinamide formyltransferase / phosphoribosylformylglycinamidine cyclo-ligase: GART (105089861).
3. 5'-Phosphoribosylglycinamide => 5'-Phosphoribosyl-N-formylglycinamide. 10-Formyltetrahydrofolate + 5'-Phosphoribosylglycinamide <=> Tetrahydrofolate + 5'-Phosphoribosyl-N-formylglycinamide (R04325, EC 2.1.2.2). Catalysed by phosphoribosylamine--glycine ligase / phosphoribosylglycinamide formyltransferase / phosphoribosylformylglycinamidine cyclo-ligase: GART.
4. 5'-Phosphoribosyl-N-formylglycinamide => 2-(Formamido)-N1-(5'-phosphoribosyl)acetamidine. ATP + 5'-Phosphoribosyl-N-formylglycinamide + L-Glutamine + H2O <=> ADP + Orthophosphate + 2-(Formamido)-N1-(5'-phosphoribosyl)acetamidine + L-Glutamate (R04463, EC 6.3.5.3). Catalysed by phosphoribosylformylglycinamidine synthase: PFAS (105102986).
5. 2-(Formamido)-N1-(5'-phosphoribosyl)acetamidine => Aminoimidazole ribotide. ATP + 2-(Formamido)-N1-(5'-phosphoribosyl)acetamidine <=> ADP + Orthophosphate + Aminoimidazole ribotide (R04208, EC 6.3.3.1). Catalysed by phosphoribosylamine--glycine ligase / phosphoribosylglycinamide formyltransferase / phosphoribosylformylglycinamidine cyclo-ligase: GART.
6. Aminoimidazole ribotide => 5-Carboxyamino-1-(5-phospho-D-ribosyl)imidazole. Reaction R07404. No gene is listed for this step.
7. 5-Carboxyamino-1-(5-phospho-D-ribosyl)imidazole <=> 1-(5-Phospho-D-ribosyl)-5-amino-4-imidazolecarboxylate. Reaction R07405. No gene is listed for this step.
* Alternative to steps 6-7: Aminoimidazole ribotide <=> 1-(5-Phospho-D-ribosyl)-5-amino-4-imidazolecarboxylate. 1-(5-Phospho-D-ribosyl)-5-amino-4-imidazolecarboxylate <=> Aminoimidazole ribotide + CO2 (R04209, EC 4.1.1.21). Catalysed by phosphoribosylaminoimidazole carboxylase / phosphoribosylaminoimidazole-succinocarboxamide synthase: PAICS (105091550).
8. 1-(5-Phospho-D-ribosyl)-5-amino-4-imidazolecarboxylate <=> 1-(5'-Phosphoribosyl)-5-amino-4-(N-succinocarboxamide)-imidazole. ATP + 1-(5-Phospho-D-ribosyl)-5-amino-4-imidazolecarboxylate + L-Aspartate <=> ADP + Orthophosphate + 1-(5'-Phosphoribosyl)-5-amino-4-(N-succinocarboxamide)-imidazole (R04591, EC 6.3.2.6). Catalysed by phosphoribosylaminoimidazole carboxylase / phosphoribosylaminoimidazole-succinocarboxamide synthase: PAICS.
9. 1-(5'-Phosphoribosyl)-5-amino-4-(N-succinocarboxamide)-imidazole <=> 1-(5'-Phosphoribosyl)-5-amino-4-imidazolecarboxamide. 1-(5'-Phosphoribosyl)-5-amino-4-(N-succinocarboxamide)-imidazole <=> Fumarate + 1-(5'-Phosphoribosyl)-5-amino-4-imidazolecarboxamide (R04559, EC 4.3.2.2). Catalysed by adenylosuccinate lyase: ADSL.
10. 1-(5'-Phosphoribosyl)-5-amino-4-imidazolecarboxamide => 1-(5'-Phosphoribosyl)-5-formamido-4-imidazolecarboxamide. 10-Formyltetrahydrofolate + 1-(5'-Phosphoribosyl)-5-amino-4-imidazolecarboxamide <=> Tetrahydrofolate + 1-(5'-Phosphoribosyl)-5-formamido-4-imidazolecarboxamide (R04560, EC 2.1.2.3). Catalysed by phosphoribosylaminoimidazolecarboxamide formyltransferase / IMP cyclohydrolase: ATIC (105086607).
11. 1-(5'-Phosphoribosyl)-5-formamido-4-imidazolecarboxamide <=> IMP. IMP + H2O <=> 1-(5'-Phosphoribosyl)-5-formamido-4-imidazolecarboxamide (R01127, EC 3.5.4.10). Catalysed by phosphoribosylaminoimidazolecarboxamide formyltransferase / IMP cyclohydrolase: ATIC.

Purine degradation, xanthine => urea (module M00546, partly present)
1. Xanthine => Urate. Reaction R02103 (XDH), as in step 7 of module M00958. Alternatively: Reaction R02107 (XDH), as in step 7 of module M00958.
2. Urate => 5-Hydroxyisourate. Urate + Oxygen + H2O <=> 5-Hydroxyisourate + Hydrogen peroxide (R02106, EC 1.7.3.3). Catalysed by urate oxidase: 105095038.
3. 5-Hydroxyisourate => 5-Hydroxy-2-oxo-4-ureido-2,5-dihydro-1H-imidazole-5-carboxylate. 5-Hydroxyisourate + H2O <=> 5-Hydroxy-2-oxo-4-ureido-2,5-dihydro-1H-imidazole-5-carboxylate (R06601, EC 3.5.2.17). Catalysed by 5-hydroxyisourate hydrolase: 105106125.
4. 5-Hydroxy-2-oxo-4-ureido-2,5-dihydro-1H-imidazole-5-carboxylate => (S)-Allantoin. 5-Hydroxy-2-oxo-4-ureido-2,5-dihydro-1H-imidazole-5-carboxylate <=> (S)-Allantoin + CO2 (R06604, EC 4.1.1.97). Catalysed by 2-oxo-4-hydroxy-4-carboxy-5-ureidoimidazoline decarboxylase: URAD (105086581).
5. (S)-Allantoin <=> Allantoate. Reaction R02425. No gene is listed for this step.
6. Allantoate <=> Urea. Allantoate + H2O <=> (S)-Ureidoglycolate + Urea (R02422, EC 3.5.3.4). Catalysed by allantoicase: ALLC (105094028).

Further reactions
* D-Ribose 5-phosphate => 5-Phospho-alpha-D-ribose 1-diphosphate. ATP + D-Ribose 5-phosphate <=> AMP + 5-Phospho-alpha-D-ribose 1-diphosphate (R01049, EC 2.7.6.1). Catalysed by ribose-phosphate pyrophosphokinase: PRPS1L1 (105092888), PRPS1 (105095425), PRPS2 (105100604).
* Hypoxanthine => IMP. IMP + Diphosphate <=> Hypoxanthine + 5-Phospho-alpha-D-ribose 1-diphosphate (R01132, EC 2.4.2.8). Catalysed by hypoxanthine phosphoribosyltransferase: HPRT1 (105097040).
* Adenine <=> Deoxyadenosine. Deoxyadenosine + Orthophosphate <=> Adenine + 2-Deoxy-D-ribose 1-phosphate (R02557, EC 2.4.2.1). Catalysed by purine-nucleoside phosphorylase: PNP.
* Deoxyadenosine => dAMP. ATP + Deoxyadenosine <=> ADP + dAMP (R02089, EC 2.7.1.76). Catalysed by deoxycitidine/deoxyadenosine/deoxyguanosine kinase: DCK (105091182).
* dAMP <=> dADP. ATP + dAMP <=> ADP + dADP (R01547, EC 2.7.4.3). Catalysed by adenylate kinase: AK8, AK2, 105091791, AK1, AK7, AK5, AK4; adenylate kinase: AK6; adenylate/nucleoside-diphosphate kinase: AK9.
* dAMP <=> Deoxyadenosine. dAMP + H2O <=> Deoxyadenosine + Orthophosphate (R02088, EC 3.1.3.5, 3.1.3.89). Catalysed by 5'-nucleotidase: NT5DC4, NT5C1B, NT5C2, NT5M, NT5C1A, NT5C; 5'-deoxynucleotidase: HDDC2 (105096316); 5'-nucleotidase: NT5E.
* Deoxyadenosine => Deoxyinosine. Deoxyadenosine + H2O <=> Deoxyinosine + Ammonia (R02556, EC 3.5.4.4). Catalysed by adenosine deaminase: ADA; adenosine deaminase CECR1: ADA2.
* Deoxyinosine <=> Hypoxanthine. Deoxyinosine + Orthophosphate <=> Hypoxanthine + 2-Deoxy-D-ribose 1-phosphate (R02748, EC 2.4.2.1). Catalysed by purine-nucleoside phosphorylase: PNP.
* Adenine => 8-Hydroxyadenine. Adenine + NAD+ + H2O <=> 8-Hydroxyadenine + NADH + H+ (R12987, EC 1.17.1.4). Catalysed by xanthine dehydrogenase/oxidase: XDH.
* 8-Hydroxyadenine => 2,8-Dihydroxyadenine. 8-Hydroxyadenine + NAD+ + H2O <=> 2,8-Dihydroxyadenine + NADH + H+ (R12988, EC 1.17.1.4). Catalysed by xanthine dehydrogenase/oxidase: XDH.
* 8-Hydroxyadenine => 2,8-Dihydroxyadenine. 8-Hydroxyadenine + H2O + Oxygen <=> 2,8-Dihydroxyadenine + Hydrogen peroxide (R12990, EC 1.17.3.2). Catalysed by xanthine dehydrogenase/oxidase: XDH.
* Adenine => 8-Hydroxyadenine. Adenine + H2O + Oxygen <=> 8-Hydroxyadenine + Hydrogen peroxide (R12989, EC 1.17.3.2). Catalysed by xanthine dehydrogenase/oxidase: XDH.
* Adenosine <=> AMP. ATP + Adenosine <=> ADP + AMP (R00185, EC 2.7.1.20). Catalysed by adenosine kinase: ADK (105092448).
* Adenosine <=> Adenine. Adenosine + Orthophosphate <=> Adenine + alpha-D-Ribose 1-phosphate (R01561, EC 2.4.2.1). Catalysed by purine-nucleoside phosphorylase: PNP; purine-nucleoside/S-methyl-5'-thioadenosine phosphorylase / adenosine deaminase: LACC1.
* Xanthine => Xanthosine 5'-phosphate. Xanthosine 5'-phosphate + Diphosphate <=> Xanthine + 5-Phospho-alpha-D-ribose 1-diphosphate (R02142, EC 2.4.2.8). Catalysed by hypoxanthine phosphoribosyltransferase: HPRT1.
* Xanthosine 5'-phosphate => Xanthosine. Xanthosine 5'-phosphate + H2O <=> Xanthosine + Orthophosphate (R02719, EC 3.1.3.5). Catalysed by 5'-nucleotidase: NT5DC4, NT5C1B, NT5C2, NT5M, NT5C1A, NT5C; 5'-nucleotidase: NT5E.
* Xanthosine <=> Xanthine. Xanthosine + Orthophosphate <=> Xanthine + alpha-D-Ribose 1-phosphate (R02297, EC 2.4.2.1). Catalysed by purine-nucleoside phosphorylase: PNP.
* ADP => AMP. ADP + H2O <=> AMP + Orthophosphate (R00122, EC 3.6.1.5). Catalysed by apyrase: ENTPD1 (105084264), ENTPD3 (105084627), ENTPD8 (105105103).
* P1,P4-Bis(5'-adenosyl)tetraphosphate => ATP. P1,P4-Bis(5'-adenosyl)tetraphosphate + H2O <=> ATP + AMP (R00184, EC 3.6.1.17). Catalysed by bis(5'-nucleosidyl)-tetraphosphatase: NUDT2 (105085587).
* ATP => ADP. ATP + H2O <=> ADP + Orthophosphate (R00086, EC 3.6.1.15, 3.6.1.5, 3.6.1.-). Catalysed by adenosinetriphosphatase: ENTPD2 (105106206); apyrase: ENTPD1, ENTPD3, ENTPD8; nucleoside-triphosphatase: NTPCR (105091195).
* ATP => AMP. ATP + H2O <=> AMP + Diphosphate (R00087, EC 3.6.1.9). Catalysed by ectonucleotide pyrophosphatase/phosphodiesterase family member 1/3: ENPP3 (105096341), ENPP1 (105096342).
* ATP => 3',5'-Cyclic AMP. ATP <=> 3',5'-Cyclic AMP + Diphosphate (R00089, EC 4.6.1.1). Catalysed by adenylate cyclase 1: ADCY1 (105095715); adenylate cyclase 2: ADCY2 (105094039); adenylate cyclase 3: ADCY3 (105100030); adenylate cyclase 4: ADCY4 (105102432); adenylate cyclase 5: ADCY5 (105090284); adenylate cyclase 6: ADCY6 (105103816); adenylate cyclase 7: ADCY7 (105097528); adenylate cyclase 8: ADCY8 (105096450); adenylate cyclase 9: ADCY9 (105099828); adenylate cyclase 10: 105086742, ADCY10 (105092727).
* 3',5'-Cyclic AMP => AMP. 3',5'-Cyclic AMP + H2O <=> AMP (R00191, EC 3.1.4.17, 3.1.4.53). Catalysed by cAMP-specific phosphodiesterase 4: PDE4D (105084725), PDE4A (105087635), PDE4B (105096675), PDE4C (105101872); cGMP-inhibited 3',5'-cyclic phosphodiesterase B: PDE3B (105086706); dual 3',5'-cyclic-AMP and -GMP phosphodiesterase 11: PDE11A (105098546); calcium/calmodulin-dependent 3',5'-cyclic nucleotide phosphodiesterase: PDE1C (105095855), PDE1A (105098814), PDE1B (105100999); cGMP-dependent 3',5'-cyclic phosphodiesterase: PDE2A (105096768); high affinity cAMP-specific 3',5'-cyclic phosphodiesterase 7: PDE7B (105092081), PDE7A (105095015); high affinity cAMP-specific and IBMX-insensitive 3',5'-cyclic phosphodiesterase 8: PDE8B (105084817), PDE8A (105094715); cAMP and cAMP-inhibited cGMP 3',5'-cyclic phosphodiesterase 10: PDE10A (105086282); cGMP-inhibited 3',5'-cyclic phosphodiesterase A: PDE3A (105096493).
* GMP => IMP. IMP + Ammonia + NADP+ <=> GMP + NADPH + H+ (R01134, EC 1.7.1.7). Catalysed by GMP reductase: GMPR (105089104), GMPR2 (105102426).
* Guanine => GMP. GMP + Diphosphate <=> Guanine + 5-Phospho-alpha-D-ribose 1-diphosphate (R01229, EC 2.4.2.8). Catalysed by hypoxanthine phosphoribosyltransferase: HPRT1.
* GDP => GMP. GDP + H2O <=> GMP + Orthophosphate (R00328, EC 3.6.1.5, 3.6.1.6). Catalysed by apyrase: ENTPD1, ENTPD3, ENTPD8; ectonucleoside triphosphate diphosphohydrolase 5/6: ENTPD5 (105086117), ENTPD6 (105099848); soluble calcium-activated nucleotidase 1: CANT1 (105105800); ectonucleoside triphosphate diphosphohydrolase 4: ENTPD4 (105102460).
* dGTP => dGMP. dGTP + H2O <=> dGMP + Diphosphate (R01855, EC 3.6.1.-). Catalysed by XTP/dITP diphosphohydrolase: ITPA (105096030).
* dGMP <=> Deoxyguanosine. dGMP + H2O <=> Deoxyguanosine + Orthophosphate (R01968, EC 3.1.3.5, 3.1.3.89). Catalysed by 5'-nucleotidase: NT5DC4, NT5C1B, NT5C2, NT5M, NT5C1A, NT5C; 5'-deoxynucleotidase: HDDC2; 5'-nucleotidase: NT5E.
* Deoxyguanosine <=> dGMP. ATP + Deoxyguanosine <=> ADP + dGMP (R01967, EC 2.7.1.113). Catalysed by deoxycitidine/deoxyadenosine/deoxyguanosine kinase: DCK; deoxyguanosine kinase: DGUOK (105096565).
* dGMP <=> dGDP. ATP + dGMP <=> ADP + dGDP (R02090, EC 2.7.4.8). Catalysed by guanylate kinase: GUK1.
* N6-Succino-2-amino-2'-deoxyadenylate => dZMP. N6-Succino-2-amino-2'-deoxyadenylate <=> dZMP + Fumarate (R12851, EC 4.3.2.2). Catalysed by adenylosuccinate lyase: ADSL.
* dZMP => dZDP. dZMP + ATP <=> dZDP + ADP (R12852, EC 2.7.4.8). Catalysed by guanylate kinase: GUK1.
* dZDP => dZTP. dZDP + ATP <=> dZTP + ADP (R12853, EC 2.7.4.6). Catalysed by nucleoside-diphosphate kinase: NME6, NME7, NME1, 105097739, NME3, NME4.
* Deoxyguanosine <=> Guanine. Deoxyguanosine + Orthophosphate <=> Guanine + 2-Deoxy-D-ribose 1-phosphate (R01969, EC 2.4.2.1). Catalysed by purine-nucleoside phosphorylase: PNP.
* GTP => GDP. GTP + H2O <=> GDP + Orthophosphate (R00335, EC 3.6.1.5). Catalysed by apyrase: ENTPD1, ENTPD3, ENTPD8.
* GTP => GMP. GTP + H2O <=> GMP + Diphosphate (R00426, EC 3.6.1.9). Catalysed by ectonucleotide pyrophosphatase/phosphodiesterase family member 1/3: ENPP3, ENPP1.
* Guanosine 3'-diphosphate 5'-triphosphate <=> Guanosine 3',5'-bis(diphosphate). Guanosine 3'-diphosphate 5'-triphosphate + H2O <=> Guanosine 3',5'-bis(diphosphate) + Orthophosphate (R03409, EC 3.6.1.11). Catalysed by exopolyphosphatase: PRUNE1 (105103200).
* Guanosine 3',5'-bis(diphosphate) <=> GDP. Guanosine 3',5'-bis(diphosphate) + H2O <=> GDP + Diphosphate (R00336, EC 3.1.7.2). Catalysed by guanosine-3',5'-bis(diphosphate) 3'-pyrophosphohydrolase: HDDC3 (105094694).
* GTP => 3',5'-Cyclic GMP. GTP <=> 3',5'-Cyclic GMP + Diphosphate (R00434, EC 4.6.1.1, 4.6.1.2). Catalysed by adenylate cyclase 1: ADCY1; adenylate cyclase 2: ADCY2; adenylate cyclase 3: ADCY3; adenylate cyclase 4: ADCY4; adenylate cyclase 5: ADCY5; adenylate cyclase 6: ADCY6; adenylate cyclase 7: ADCY7; adenylate cyclase 8: ADCY8; adenylate cyclase 9: ADCY9; adenylate cyclase 10: 105086742, ADCY10; guanylate cyclase soluble subunit alpha: GUCY1A2 (105099193), GUCY1A1 (105101181); guanylate cyclase soluble subunit beta: 105091014, GUCY1B1 (105101179); heat-stable enterotoxin receptor: GUCY2C (105096521); guanylate cyclase 2D/E: 105098241, GUCY2D (105102998); guanylate cyclase 2F: GUCY2F (105093187); atrial natriuretic peptide receptor 1: NPR1 (105089423); atrial natriuretic peptide receptor 2: NPR2 (105102284).
* 3',5'-Cyclic GMP => GMP. 3',5'-Cyclic GMP + H2O <=> GMP (R01234, EC 3.1.4.17, 3.1.4.35). Catalysed by rod cGMP-specific 3',5'-cyclic phosphodiesterase subunit alpha: PDE6A (105097028); cGMP-inhibited 3',5'-cyclic phosphodiesterase B: PDE3B; dual 3',5'-cyclic-AMP and -GMP phosphodiesterase 11: PDE11A; calcium/calmodulin-dependent 3',5'-cyclic nucleotide phosphodiesterase: PDE1C, PDE1A, PDE1B; rod cGMP-specific 3',5'-cyclic phosphodiesterase subunit beta: PDE6B (105100794); cone cGMP-specific 3',5'-cyclic phosphodiesterase subunit alpha': PDE6C (105084241); retinal rod rhodopsin-sensitive cGMP 3',5'-cyclic phosphodiesterase subunit delta: PDE6D (105093747); retinal rod rhodopsin-sensitive cGMP 3',5'-cyclic phosphodiesterase subunit gamma: PDE6G (105105713); retinal cone rhodopsin-sensitive cGMP 3',5'-cyclic phosphodiesterase subunit gamma: PDE6H (105096509); high affinity cGMP-specific 3',5'-cyclic phosphodiesterase 9: PDE9A (105105843); cGMP-specific 3',5'-cyclic phosphodiesterase: PDE5A (105093648); cGMP-dependent 3',5'-cyclic phosphodiesterase: PDE2A; cAMP and cAMP-inhibited cGMP 3',5'-cyclic phosphodiesterase 10: PDE10A; cGMP-inhibited 3',5'-cyclic phosphodiesterase A: PDE3A.
* GTP => P1,P4-Bis(5'-guanosyl) tetraphosphate. P1,P4-Bis(5'-guanosyl) tetraphosphate + H2O <=> GTP + GMP (R01232, EC 3.6.1.17). Catalysed by bis(5'-nucleosidyl)-tetraphosphatase: NUDT2.
* P1,P3-Bis(5'-adenosyl) triphosphate => ADP. P1,P3-Bis(5'-adenosyl) triphosphate + H2O <=> ADP + AMP (R00187, EC 3.6.1.29). Catalysed by bis(5'-adenosyl)-triphosphatase: FHIT (105089815); ectonucleotide pyrophosphatase/phosphodiesterase family member 4: ENPP4 (105101200).
* ITP => IDP. ITP + H2O <=> IDP + Orthophosphate (R00719, EC 3.6.1.5). Catalysed by apyrase: ENTPD1, ENTPD3, ENTPD8.
* IDP <=> ITP. ATP + IDP <=> ADP + ITP (R00722, EC 2.7.4.6). Catalysed by nucleoside-diphosphate kinase: NME6, NME7, NME1, 105097739, NME3, NME4; adenylate/nucleoside-diphosphate kinase: AK9.
* ITP => IMP. ITP + H2O <=> IMP + Diphosphate (R00720, EC 3.6.1.66). Catalysed by XTP/dITP diphosphohydrolase: ITPA.
* IDP => IMP. IDP + H2O <=> IMP + Orthophosphate (R00961, EC 3.6.1.5, 3.6.1.6, 3.6.1.64). Catalysed by apyrase: ENTPD1, ENTPD3, ENTPD8; ectonucleoside triphosphate diphosphohydrolase 5/6: ENTPD5, ENTPD6; soluble calcium-activated nucleotidase 1: CANT1; ectonucleoside triphosphate diphosphohydrolase 4: ENTPD4; U8 snoRNA-decapping enzyme: NUDT16 (105088763).
* ADP-ribose => D-Ribose 5-phosphate. ADP-ribose + H2O <=> AMP + D-Ribose 5-phosphate (R01054, EC 3.6.1.13, 3.6.1.53). Catalysed by manganese-dependent ADP-ribose/CDP-alcohol diphosphatase: ADPRM (105095885); ADP-ribose diphosphatase / 8-oxo-dGDP phosphatase / ADP-D-ribose pyrophosphorylase: NUDT5 (105100309); ADP-ribose diphosphatase: NUDT9 (105091580).
* alpha-D-Ribose 1-phosphate <=> D-Ribose 5-phosphate (R01057, EC 5.4.2.2, 5.4.2.7). Catalysed by phosphoglucomutase: PGM1 (105107132); phosphoglucomutase / phosphopentomutase: PGM2 (105106039).
* P1,P4-Bis(5'-xanthosyl) tetraphosphate => XTP. P1,P4-Bis(5'-xanthosyl) tetraphosphate + H2O <=> XTP + Xanthosine 5'-phosphate (R02805, EC 3.6.1.17). Catalysed by bis(5'-nucleosidyl)-tetraphosphatase: NUDT2.
* XTP => Xanthosine 5'-phosphate. XTP + H2O <=> Xanthosine 5'-phosphate + Diphosphate (R02720, EC 3.6.1.66). Catalysed by XTP/dITP diphosphohydrolase: ITPA.
* dIDP <=> dITP. ATP + dIDP <=> ADP + dITP (R03530, EC 2.7.4.6). Catalysed by nucleoside-diphosphate kinase: NME6, NME7, NME1, 105097739, NME3, NME4; adenylate/nucleoside-diphosphate kinase: AK9.
* dITP => 2'-Deoxyinosine 5'-phosphate. dITP + H2O <=> 2'-Deoxyinosine 5'-phosphate + Diphosphate (R03531, EC 3.6.1.66). Catalysed by XTP/dITP diphosphohydrolase: ITPA.
* dIDP => 2'-Deoxyinosine 5'-phosphate. dIDP + H2O <=> 2'-Deoxyinosine 5'-phosphate + Orthophosphate (R10235, EC 3.6.1.64). Catalysed by U8 snoRNA-decapping enzyme: NUDT16.
* Sulfate => Adenylyl sulfate. ATP + Sulfate <=> Diphosphate + Adenylyl sulfate (R00529, EC 2.7.7.4). Catalysed by 3'-phosphoadenosine 5'-phosphosulfate synthase: PAPSS2 (105088960), PAPSS1 (105105284).
* Adenylyl sulfate => 3'-Phosphoadenylyl sulfate. ATP + Adenylyl sulfate <=> ADP + 3'-Phosphoadenylyl sulfate (R00509, EC 2.7.1.25). Catalysed by 3'-phosphoadenosine 5'-phosphosulfate synthase: PAPSS2, PAPSS1.

Modules complete in this genome
* Adenine ribonucleotide biosynthesis, IMP => ADP,ATP (M00049)
* Guanine ribonucleotide biosynthesis, IMP => GDP,GTP (M00050)
* Deoxyribonucleotide biosynthesis, ADP/GDP/CDP/UDP => dATP/dGTP/dCTP/dUTP (M00053)
* PRPP biosynthesis, ribose-5P => PRPP (M00005)
* Guanine ribonucleotide degradation, GMP => Urate (M00959)
* Adenine ribonucleotide degradation, AMP => Urate (M00958)
